Pathway: Carbon fixation in photosynthetic organisms - Aspergillus puulaauensis
KEGG pathway apuu00710
Organism: Aspergillus puulaauensis (Eukaryotes > Fungi > Ascomycetes > Eurotiomycetes)
The steps and any description are KEGG's general ones. This genome's genes are matched to them by orthology.
Class: Metabolism > Energy metabolism

[Reductive pentose phosphate cycle (Calvin cycle) (module M00165, partly present)]
1) CO2 + D-Ribulose 1,5-bisphosphate => 3-Phospho-D-glycerate. Reaction R00024. No gene is listed for this step.
2) 3-Phospho-D-glycerate => 3-Phospho-D-glyceroyl phosphate. ATP + 3-Phospho-D-glycerate <=> ADP + 3-Phospho-D-glyceroyl phosphate (R01512, EC 2.7.2.3). Catalysed by phosphoglycerate kinase: PGK1 (APUU_50490S).
3) 3-Phospho-D-glyceroyl phosphate => D-Glyceraldehyde 3-phosphate. D-Glyceraldehyde 3-phosphate + Orthophosphate + NAD+ <=> 3-Phospho-D-glyceroyl phosphate + NADH + H+ (R01061, EC 1.2.1.12). Catalysed by glyceraldehyde 3-phosphate dehydrogenase (phosphorylating): APUU_30035A, APUU_41506S.
4) D-Glyceraldehyde 3-phosphate <=> Glycerone phosphate (R01015, EC 5.3.1.1). Catalysed by triosephosphate isomerase (TIM): APUU_10927S, TPI1 (APUU_12217S).
5) D-Glyceraldehyde 3-phosphate + Glycerone phosphate => D-Fructose 1,6-bisphosphate. D-Fructose 1,6-bisphosphate <=> Glycerone phosphate + D-Glyceraldehyde 3-phosphate (R01068, EC 4.1.2.13). Catalysed by fructose-bisphosphate aldolase, class II: APUU_20676A, APUU_21189S, APUU_22160A, FBA1 (APUU_30689A), APUU_60131A.
6) D-Fructose 1,6-bisphosphate => D-Fructose 6-phosphate. D-Fructose 1,6-bisphosphate + H2O <=> D-Fructose 6-phosphate + Orthophosphate (R00762, EC 3.1.3.11). Catalysed by fructose-1,6-bisphosphatase I: FBP1 (APUU_40965S).
7) D-Fructose 6-phosphate + D-Glyceraldehyde 3-phosphate <=> D-Erythrose 4-phosphate + D-Xylulose 5-phosphate (R01067, EC 2.2.1.1). Catalysed by transketolase: TKL1 (APUU_11335S).
8) D-Erythrose 4-phosphate + Glycerone phosphate => Sedoheptulose 1,7-bisphosphate. Sedoheptulose 1,7-bisphosphate <=> Glycerone phosphate + D-Erythrose 4-phosphate (R01829, EC 4.1.2.13). Catalysed by fructose-bisphosphate aldolase, class II: APUU_20676A, APUU_21189S, APUU_22160A, FBA1, APUU_60131A.
9) From the product of step 7: D-Erythrose 4-phosphate + D-Fructose 6-phosphate => Sedoheptulose 7-phosphate + D-Glyceraldehyde 3-phosphate. Sedoheptulose 7-phosphate + D-Glyceraldehyde 3-phosphate <=> D-Erythrose 4-phosphate + D-Fructose 6-phosphate (R08575, EC 2.2.1.2). Catalysed by transaldolase: TAL1 (APUU_11888A), APUU_40182A, APUU_51039S.
10) From the product of step 8: Sedoheptulose 1,7-bisphosphate => Sedoheptulose 7-phosphate. Reaction R01845. No gene is listed for this step.
11) Sedoheptulose 7-phosphate + D-Glyceraldehyde 3-phosphate <=> D-Ribose 5-phosphate + D-Xylulose 5-phosphate (R01641, EC 2.2.1.1). Catalysed by transketolase: TKL1.
12) D-Ribose 5-phosphate <=> D-Ribulose 5-phosphate (R01056, EC 5.3.1.6). Catalysed by ribose 5-phosphate isomerase A: RKI1 (APUU_20846A); ribose 5-phosphate isomerase B: APUU_10926A.
13) From the product of step 11: D-Xylulose 5-phosphate => D-Ribulose 5-phosphate. D-Ribulose 5-phosphate <=> D-Xylulose 5-phosphate (R01529, EC 5.1.3.1). Catalysed by ribulose-phosphate 3-epimerase: RPE1 (APUU_80361S).
14) D-Ribulose 5-phosphate => D-Ribulose 1,5-bisphosphate. Reaction R01523. No gene is listed for this step.

[C4-dicarboxylic acid cycle, phosphoenolpyruvate carboxykinase type (module M00170, partly present)]
1) Phosphoenolpyruvate => Oxaloacetate. Reaction R00345. No gene is listed for this step.
2) Oxaloacetate <=> L-Aspartate. L-Aspartate + 2-Oxoglutarate <=> Oxaloacetate + L-Glutamate (R00355, EC 2.6.1.1). Catalysed by aspartate aminotransferase, cytoplasmic: AAT2_1 (APUU_10370S), APUU_10448S, AAT2_2 (APUU_11137A), APUU_22140S; aspartate aminotransferase, mitochondrial: GOT2 (APUU_21059A).
3) L-Aspartate <=> Oxaloacetate. Reaction R00355 (AAT2_1, APUU_10448S, AAT2_2, APUU_22140S, GOT2), as in step 2 of module M00170.
4) Oxaloacetate => Phosphoenolpyruvate. ATP + Oxaloacetate <=> ADP + Phosphoenolpyruvate + CO2 (R00341, EC 4.1.1.49). Catalysed by phosphoenolpyruvate carboxykinase (ATP): PCK1 (APUU_21144S).

[Further reactions]
* Oxaloacetate => (S)-Malate. (S)-Malate + NAD+ <=> Oxaloacetate + NADH + H+ (R00342, EC 1.1.1.37). Catalysed by malate dehydrogenase: APUU_10788S, MDH1 (APUU_70235A).
* Pyruvate <=> L-Alanine. L-Alanine + 2-Oxoglutarate <=> Pyruvate + L-Glutamate (R00258, EC 2.6.1.2). Catalysed by alanine transaminase: APUU_21139A.
* (S)-Malate <=> Pyruvate + CO2. (S)-Malate + NADP+ <=> Pyruvate + CO2 + NADPH + H+ (R00216, EC 1.1.1.40). Catalysed by malate dehydrogenase (oxaloacetate-decarboxylating)(NADP+): APUU_51101A.
